Pathway: ATP-dependent chromatin remodeling - Pongo abelii (Sumatran orangutan)
KEGG pathway pon03082
Organism: Pongo abelii (Sumatran orangutan) (Eukaryotes > Animals > Mammals > Primates)
Derived from the reference map by orthology, which does not show that the pathway is active here.
Class: Genetic Information Processing > Chromosome

Genes
  POLE3 (100173898): DNA polymerase epsilon subunit 3 [K02326; EC 2.7.7.7]
  RUVBL1 (100462068): ruvB-like 1 [K04499; EC 5.6.2.4]
  UCHL5 (100174635): ubiquitin carboxyl-terminal hydrolase isozyme L5 [K05610; EC 3.4.19.12]
  ACTB (100173832): actin, cytoplasmic 1 [K05692]
  ACTG1 (100441387): actin, cytoplasmic 2 isoform X2 [K05692]
  HDAC1 (100172663): histone deacetylase 1 [K06067; EC 3.5.1.98]
  HDAC2 (100294534): histone deacetylase 2 [K06067; EC 3.5.1.98]
  TRRAP (100455280): transformation/transcription domain-associated protein isoform X4 [K08874]
  YY1 (100447742): transcription factor YY [K09201]
  RBBP4 (100461561): histone-binding protein RBBP4 [K10752]
  H2AZ1 (100174379): histone H2A [K11251]
  100431754: histone H2A [K11251]
  100434269: histone H2A [K11251]
  H2AC17 (100435022): histone H2A [K11251]
  H2AC4 (100435391): histone H2A [K11251]
  100438976: histone H2A [K11251]
  MACROH2A1 (100439088): histone H2A [K11251]
  100439702: histone H2A [K11251]
  H2AC25 (100439884): histone H2A [K11251]
  100442522: histone H2A [K11251]
  H2AX (100446506): histone H2A [K11251]
  H2AC21 (100448122): histone H2A [K11251]
  H2AZ2 (100454188): histone H2A [K11251]
  H2AC11 (100456246): histone H2A [K11251]
  MACROH2A2 (100456998): histone H2A [K11251]
  H2AC12 (100457330): histone H2A [K11251]
  100459740: histone H2A [K11251]
  H2AJ (100462394): histone H2A [K11251]
  H2AC1 (100462573): histone H2A [K11251]
  103890842: histone H2A [K11251]
  H2AC20 (103891543): histone H2A [K11251]
  112133749: histone H2A [K11251]
  H2AC19 (112133911): histone H2A [K11251]
  129047308: histone H2A [K11251]
  129061040: histone H2A [K11251]
  KAT5 (100174410): histone acetyltransferase KAT5 [K11304; EC 2.3.1.48]
  ING3 (100172464): inhibitor of growth protein 3 [K11319]
  100451130: E1A-binding protein p400 [K11320; EC 5.6.2.-]
  BRD8 (100173648): bromodomain-containing protein 8 [K11321]
  EPC2 (100436342): enhancer of polycomb-like protein [K11322]
  EPC1 (100456870): enhancer of polycomb-like protein [K11322]
  DMAP1 (100435815): DNA methyltransferase 1-associated protein 1 [K11324]
  RUVBL2 (100451813): ruvB-like 2 [K11338; EC 5.6.2.3]
  MORF4L1 (100174761): mortality factor 4-like protein 1 [K11339]
  100442147: mortality factor 4-like protein 1 [K11339]
  ACTL6A (100456937): actin-like protein 6A [K11340]
  YEATS4 (100451642): YEATS domain-containing protein 4 [K11341]
  MORF4L2 (100174394): mortality factor 4-like protein 2 [K11342]
  MRGBP (100460487): MRG-binding protein [K11343]
  MEAF6 (100461929): chromatin modification-related protein EAF6 [K11344]
  MBD2 (100443824): methyl-CpG-binding domain protein 2 [K11590]
  MBD3 (100172033): methyl-CpG-binding domain protein 3 [K11591]
  CHD3 (100444674): chromodomain-helicase-DNA-binding protein 3 [K11642; EC 5.6.2.-]
  CHD4 (100439632): chromodomain-helicase-DNA-binding protein 4 isoform X1 [K11643; EC 5.6.2.-]
  SMARCA4 (100446301): transcription activator BRG1 isoform X1 [K11647; EC 5.6.2.-]
  SMARCB1 (100437000): SWI/SNF-related matrix-associated actin-dependent regulator of chromatin subfamily B member 1 isoform X1 [K11648]
  SMARCC2 (100294535): SWI/SNF complex subunit SMARCC2 [K11649]
  SMARCC1 (100431346): SWI/SNF complex subunit SMARCC1 [K11649]
  SMARCD2 (100445650): SWI/SNF-related matrix-associated actin-dependent regulator of chromatin subfamily D member 2 isoform X1 [K11650]
  SMARCD3 (100446101): SWI/SNF-related matrix-associated actin-dependent regulator of chromatin subfamily D member 3 isoform X1 [K11650]
  SMARCD1 (100453854): SWI/SNF-related matrix-associated actin-dependent regulator of chromatin subfamily D member 1 [K11650]
  SMARCE1 (100189743): SWI/SNF-related matrix-associated actin-dependent regulator of chromatin subfamily E member 1 [K11651]
  ACTL6B (100457823): actin-like protein 6B [K11652]
  ARID1B (100451959): AT-rich interactive domain-containing protein 1B isoform X1 [K11653]
  ARID1A (100455348): AT-rich interactive domain-containing protein 1A isoform X2 [K11653]
  SMARCA5 (100459993): SWI/SNF-related matrix-associated actin-dependent regulator of chromatin subfamily A member 5 [K11654; EC 5.6.2.-]
  BAZ1A (100454737): bromodomain adjacent to zinc finger domain protein 1A [K11655]
  CHRAC1 (100446857): chromatin accessibility complex protein 1 [K11656]
  RSF1 (100450016): remodeling and spacing factor 1 [K11657]
  BAZ1B (100440573): bromodomain adjacent to zinc finger domain protein 1B [K11658]
  RBBP7 (100439948): histone-binding protein RBBP7 [K11659]
  MTA3 (100171784): metastasis-associated protein MTA [K11660]
  MTA2 (100174093): metastasis-associated protein MTA [K11660]
  MTA1 (100450535): metastasis-associated protein MTA [K11660]
  SRCAP (100454990): helicase SRCAP/SWR1 [K11661; EC 5.6.2.-]
  ACTR6 (100432553): actin-related protein 6 [K11662]
  100459540: zinc finger HIT domain-containing protein 1 [K11663]
  ZNHIT1 (112134292): zinc finger HIT domain-containing protein 1 [K11663]
  VPS72 (100173671): vacuolar protein sorting-associated protein 72 [K11664]
  INO80 (100439521): chromatin-remodeling ATPase INO80 [K11665; EC 5.6.2.-]
  INO80B (100456659): INO80 complex subunit B [K11666]
  INO80D (100460841): INO80 complex subunit D [K11668]
  INO80E (100440159): INO80 complex subunit E [K11669]
  TFPT (100454654): TCF3 fusion partner [K11670]
  NFRKB (100448952): nuclear factor related to kappa-B-binding protein [K11671]
  ACTR5 (100447674): actin-related protein 5 [K11672]
  ACTR8 (100449713): actin-related protein 8 [K11673]
  MCRS1 (100448232): microspherule protein 1 [K11674]
  BRD7 (100437229): bromodomain-containing protein 7 [K11723]
  SMARCA1 (100174261): SWI/SNF-related matrix-associated actin-dependent regulator of chromatin subfamily A member 1 [K11727; EC 5.6.2.-]
  BPTF (100441012): nucleosome-remodeling factor subunit BPTF [K11728]
  PBRM1 (100458266): protein polybromo-1 isoform X1 [K11757]
  ARID2 (100450521): AT-rich interactive domain-containing protein 2 isoform X1 [K11765]
  DPF2 (100174760): zinc finger protein ubi-d4 [K13196]
  BAZ2A (100457132): bromodomain adjacent to zinc finger domain protein 2A isoform X7 [K15224]
  SS18 (100189625): protein SSXT [K15623]
  SS18L1 (100452828): protein SSXT [K15623]
  BRD9 (100460974): bromodomain-containing protein 9 [K22184]
  PHF10 (100433637): BRG1-associated factor 45A [K22197]
  DPF3 (100439275): zinc finger protein neuro-d4/cer-d4 [K22198]
  DPF1 (100439811): zinc finger protein neuro-d4/cer-d4 [K22198]
  GATAD2B (100439890): transcriptional repressor p66 [K23194]
  GATAD2A (100455237): transcriptional repressor p66 [K23194]
  PHF6 (100174671): PHD finger protein 6 [K23310]
  BACC1 (100448376): chromatin complexes subunit BAP18 [K23406]
  BCL7A (100435690): B-cell CLL/lymphoma 7 protein [K25605]
  BCL7B (100440214): B-cell CLL/lymphoma 7 protein [K25605]
  BCL7C (100462052): B-cell CLL/lymphoma 7 protein [K25605]
  BICRA (100458510): BRD4-interacting chromatin-remodeling complex-associated protein [K25612]
  CECR2 (112130645): cat eye syndrome critical region protein 2 [K25830]
  100443458: LOW QUALITY PROTEIN: F-actin-capping protein subunit alpha-1 [K26167]
  100442723: cyclin-dependent kinase 2-associated protein 1 [K26454]
  CDK2AP1 (100449552): cyclin-dependent kinase 2-associated protein 1 [K26454]
